# Other glycan degradation - Beutenbergia cavernae
KEGG pathway bcv00511
Organism: Beutenbergia cavernae (Prokaryotes > Bacteria > Actinomycetota > Beutenbergia)
Projected from a reference pathway through KEGG orthologs, so not all of it need apply to this organism.
Class: Metabolism > Glycan biosynthesis and metabolism

Genes:
- Bcav_1440: Exo-alpha-sialidase [K01186; EC 3.2.1.18]
- Bcav_1436: neuramidase [K01186; EC 3.2.1.18]
- Bcav_3379: glycoside hydrolase family 2 TIM barrel [K01190; EC 3.2.1.23]
- Bcav_0947: Beta-N-acetylhexosaminidase [K12373; EC 3.2.1.52]
- Bcav_1293: Beta-N-acetylhexosaminidase [K12373; EC 3.2.1.52]
- Bcav_3043: Glycoside hydrolase, family 20, catalytic core [K12373; EC 3.2.1.52]
- Bcav_2999: glycoside hydrolase family 38 [K01191; EC 3.2.1.24]
- Bcav_3715: glycoside hydrolase family 38 [K01191; EC 3.2.1.24]
- Bcav_0037: beta-mannosidase [K01192; EC 3.2.1.25]
- Bcav_3540: Alpha-L-fucosidase [K01206; EC 3.2.1.51]
- Bcav_1447: Alpha-L-fucosidase [K01206; EC 3.2.1.51]
